Organism: Dicrurus megarhynchus. Proteins placed by automatic annotation (unreviewed entries).

Member. Genes: Inpp4b (DICMEG_R02900, A0A7K9ZYJ0)
  1D-myo-inositol 3,4-bisphosphate + H2O = 1D-myo-inositol 3-phosphate + phosphate [RHEA:43388]
Member. Genes: Inpp4a (DICMEG_R12194, A0A7L0A669)
  1D-myo-inositol 1,3,4-trisphosphate + H2O = 1D-myo-inositol 1,3-bisphosphate + phosphate [RHEA:43392]
  1D-myo-inositol 3,4-bisphosphate + H2O = 1D-myo-inositol 3-phosphate + phosphate [RHEA:43388]

Pathway: phosphatidylinositol signaling pathway (signal transduction) in Dicrurus megarhynchus.
